A KEGG organism pathway
Organism: Rhinolophus hipposideros (lesser horseshoe bat) (Eukaryotes > Animals > Mammals > Chiroptera)
The steps and any description are KEGG's general ones. This genome's genes are matched to them by orthology.
Only part of this genome's gene assignments is listed here.

Interactions and regulation (reference wiring, genes placed by orthology)
  FASLG activates FAS.

Genes
  LOC308497713 (308497713): granzyme B [K01353; EC 3.4.21.79]
  TNF (308492144): tumor necrosis factor superfamily, member 2 [K03156]
  CD40 (308490872): tumor necrosis factor receptor superfamily member 5 [K03160]
  FASLG (308486988): tumor necrosis factor ligand superfamily member 6 [K04389]
  FAS (308508349): tumor necrosis factor receptor superfamily member 6 [K04390]
  IFNG (308502196): interferon gamma [K04687]
  IL12A (308489118): interleukin 12A [K05406]
  IL12B (308491651): interleukin 12B [K05425]
  IL5 (308491646): interleukin 5 [K05428]
  IL2 (308508879): interleukin 2 [K05429]
  IL10 (308487550): interleukin 10 [K05443]
  CD28 (308498512): CD28 antigen [K06470]
  LOC308490635 (308490635): MHC class I antigen [K06751]
  LOC308492028 (308492028): MHC class I antigen [K06751]
  LOC308493120 (308493120): MHC class I antigen [K06751]
  LOC308493836 (308493836): MHC class I antigen [K06751]
  LOC308495411 (308495411): MHC class I antigen [K06751]
  LOC308495428 (308495428): MHC class I antigen [K06751]
  LOC308495767 (308495767): MHC class I antigen [K06751]
  LOC308495768 (308495768): MHC class I antigen [K06751]
  LOC308495769 (308495769): MHC class I antigen [K06751]
  LOC308495770 (308495770): MHC class I antigen [K06751]
  LOC308495772 (308495772): MHC class I antigen [K06751]
  LOC308495773 (308495773): MHC class I antigen [K06751]
  LOC308495774 (308495774): MHC class I antigen [K06751]
  LOC308495777 (308495777): MHC class I antigen [K06751]
  LOC308496214 (308496214): MHC class I antigen [K06751]
  LOC308496216 (308496216): MHC class I antigen [K06751]
  PRF1 (308508094): perforin 1 [K07818]

Name of this pathway: Allograft rejection - Rhinolophus hipposideros (lesser horseshoe bat)
KEGG pathway rhii05330
Class: Human Diseases > Immune disease
